Organism: Fusarium circinatum. Proteins placed by automatic annotation (unreviewed entries).

Sub-pathway: malonyl-CoA from acetyl-CoA
Step 1 of 1: biotin carboxylase (EC 6.3.4.14); acetyl-CoA carboxylase (EC 6.4.1.2). Genes: FCIRC_950 (A0A8H5UH15)
  N(6)-biotinyl-L-lysyl-[protein] + hydrogencarbonate + ATP = N(6)-carboxybiotinyl-L-lysyl-[protein] + ADP + phosphate + H(+) [RHEA:13501]
  hydrogencarbonate + acetyl-CoA + ATP = malonyl-CoA + ADP + phosphate + H(+) [RHEA:11308]

Pathway: malonyl-CoA biosynthesis (lipid metabolism) in Fusarium circinatum.
